Organism: Salipaludibacillus LMS25, genome GCF_024362805.1 (Bacilli); 20 of 21 orthologous groups of one pathway present.

- RpsA, Ribosomal protein S1 (COG0539): MM221_RS19190 (WP_255235829.1, 385 aa)
- RpsB, Ribosomal protein S2 (COG0052): MM221_RS00250 (WP_078576372.1, 232 aa)
- RpsC, Ribosomal protein S3 (COG0092): MM221_RS09590 (WP_078578516.1, 219 aa)
- RpsD, Ribosomal protein S4 or related protein (COG0522): MM221_RS03270 (WP_255236820.1, 200 aa)
- RpsE, Ribosomal protein S5 (COG0098): MM221_RS09645 (WP_078578506.1, 165 aa)
- RpsF, Ribosomal protein S6 (COG0360): MM221_RS08645 (WP_255237779.1, 95 aa)
- RpsG, Ribosomal protein S7 (COG0049): MM221_RS09540 (WP_078578526.1, 156 aa)
- RpsH, Ribosomal protein S8 (COG0096): MM221_RS09630 (WP_078578509.1, 132 aa)
- RpsI, Ribosomal protein S9 (COG0103): MM221_RS09735 (WP_255237942.1, 130 aa)
- RpsJ, Ribosomal protein S10 (COG0051): MM221_RS09555 (WP_095995552.1, 102 aa)
- RpsK, Ribosomal protein S11 (COG0100): MM221_RS09695 (WP_255237934.1, 130 aa)
- RpsL, Ribosomal protein S12 (COG0048): MM221_RS09535 (WP_078578527.1, 137 aa)
- RpsM, Ribosomal protein S13 (COG0099): MM221_RS09690 (WP_255237933.1, 121 aa)
- RpsN, Ribosomal protein S14 (COG0199): MM221_RS09625 (WP_078578510.1, 61 aa), MM221_RS15730 (WP_078577541.1, 89 aa)
- RpsO, Ribosomal protein S15P/S13E (COG0184): MM221_RS00155 (WP_078576406.1, 89 aa)
- RpsP, Ribosomal protein S16 (COG0228): MM221_RS00540 (WP_078576260.1, 90 aa)
- RpsQ, Ribosomal protein S17 (COG0186): MM221_RS09605 (WP_078578513.1, 87 aa)
- RpsR, Ribosomal protein S18 (COG0238): MM221_RS08635 (WP_255237777.1, 75 aa)
- RpsS, Ribosomal protein S19 (COG0185): MM221_RS09580 (WP_078578518.1, 91 aa)
- RpsT, Ribosomal protein S20 (COG0268): MM221_RS17780 (WP_255235575.1, 88 aa)
Not found in this genome: RpsU (COG0828)

Pathway or system: Ribosome 30S subunit.
